A KEGG organism pathway
Organism: Olsenella uli (Prokaryotes > Bacteria > Actinomycetota > Olsenella)
The steps and any description are KEGG's general ones. This genome's genes are matched to them by orthology.

[Interactions and regulation (reference wiring, genes placed by orthology)]
Olsu_1218 [dltD] binds Olsu_1216 [dltB].
Olsu_1217 [dltC] binds D-Alanine.

[Genes]
Olsu_1215: AMP-dependent synthetase and ligase [K03367; EC 6.1.1.13]
Olsu_1216: membrane bound O-acyl transferase MBOAT family protein [K03739]
Olsu_1217: D-alanyl carrier protein [K14188; EC 6.1.1.13]
Olsu_1218: DltD domain protein [K03740]

This pathway is Cationic antimicrobial peptide (CAMP) resistance - Olsenella uli.
KEGG pathway ols01503
Class: Human Diseases > Drug resistance: antimicrobial

Cationic antimicrobial peptides (CAMPs) play an important role in host defense against microbial infection and are key components of the innate immune response. These are found among all classes of life ranging from prokaryotes to humans. In addition to the natural peptides, thousands of synthetic variants have been produced. CAMPs weaken the integrity of the bacterial inner and outer membranes and subsequently kill bacterial cells. On the other hand, bacteria have developed a number of mechanisms against CAMPs. These resistance mechanisms include decreased affinity to CAMPs by substitution of anionic cell surface constituents with cationic molecules; biosynthesis and crosslinking of cell envelope components; external trapping mechanisms that bind or neutralize the CAMPs by direct secretion of proteins, or the release of CAMPs binding molecules from the host cell surface; membrane efflux pumps; and production of peptidases.
